DTDP-L-rhamnose biosynthesis in Oribacterium asaccharolyticum ACB7

Class: Carbohydrate biosynthesis. Proteins placed by automatic annotation (unreviewed entries).

Member: dTDP-4-dehydrorhamnose 3,5-epimerase (EC 5.1.3.13). Genes: HMPREF9624_00930 (G9WVJ6)
  dTDP-4-dehydro-6-deoxy-alpha-D-glucose = dTDP-4-dehydro-beta-L-rhamnose [RHEA:16969]
Other members. Genes: HMPREF9624_00053 (G9WT19)
